# Nutrient uptake > metal homeostasis > reduction-based strategy uptake

Organism: Selaginella moellendorffii
Source: MapMan bin assignment (PLAZA 5.0)

Nutrient uptake > metal homeostasis > reduction-based strategy uptake > metal ion-chelate reductase (FRO) (6):
- SMO119G0126
- SMO119G0169
- SMO164G0187
- SMO198G0045
- SMO228G0051
- SMO340G0232

Identifier: 25.4.1
Parent bin: Nutrient uptake > metal homeostasis
Child terms with annotated genes: Nutrient uptake > metal homeostasis > reduction-based strategy uptake > metal ion-chelate reductase (FRO) (6)
